# Biosynthesis of various plant secondary metabolites - Clavibacter zhangzhiyongii
KEGG pathway czh00999
Organism: Clavibacter zhangzhiyongii (Prokaryotes > Bacteria > Actinomycetota > Clavibacter)
Derived from the reference map by orthology, which does not show that the pathway is active here.
Class: Metabolism > Biosynthesis of other secondary metabolites

## Reactions
  L-Methionine => S-Adenosyl-L-methionine. Orthophosphate + Diphosphate + S-Adenosyl-L-methionine <=> ATP + L-Methionine + H2O (R00177, EC 2.5.1.6). Catalysed by S-adenosylmethionine synthetase: H9X71_08930.
  cis-beta-D-Glucosyl-2-hydroxycinnamate => cis-2-Hydroxycinnamate. cis-beta-D-Glucosyl-2-hydroxycinnamate + H2O <=> cis-2-Hydroxycinnamate + D-Glucose (R04998, EC 3.2.1.21). Catalysed by beta-glucosidase: H9X71_04380, H9X71_04830; beta-glucosidase: H9X71_04030, H9X71_11345.
